Translation factors in Candidatus Xiphinematobacter Idaho Grape

Genome GCF_001318295.1 (Verrucomicrobiota); 10 of 21 orthologous groups present.

- TufA, Translation elongation factor EF-Tu, a GTPase (COG0050): AMD24_RS03720 (WP_062100715.1, 397 aa)
- Pth, Peptidyl-tRNA hydrolase (COG0193; EC 3.1.1.29): AMD24_RS03995 (WP_062100761.1, 187 aa)
- PrfA, Protein chain release factor RF1 (COG0216): AMD24_RS01075 (WP_062100290.1, 363 aa)
- Efp, Translation elongation factor P (EF-P)/translation initiation factor 5A (eIF-5A) (COG0231): AMD24_RS00400 (WP_062100825.1, 186 aa)
- Tsf, Translation elongation factor EF-Ts (COG0264): AMD24_RS01610 (WP_062100849.1, 211 aa)
- InfC, Translation initiation factor IF-3 (COG0290): AMD24_RS03845 (WP_256379099.1, 174 aa)
- InfA, Translation initiation factor IF-1 (COG0361): AMD24_RS02535 (WP_062100527.1, 72 aa)
- FusA, Translation elongation factor EF-G, a GTPase (COG0480): AMD24_RS02425 (WP_062100510.1, 717 aa)
- InfB, Translation initiation factor IF-2, a GTPase (COG0532): AMD24_RS00715 (WP_062100234.1, 706 aa)
- PrfB, Protein chain release factor PrfB (COG1186): AMD24_RS00145 (WP_148565153.1, 382 aa)
Not found in this genome: SUI1 (COG0023), SUI2 (COG1093), GCD2 (COG1184), eRF1 (COG1503), GCD7 (COG1601), TIF6 (COG1976), EFB1 (COG2092), SelB (COG3276), PrfC (COG4108), TEF1 (COG5256), GCD11 (COG5257)
